Fatty acid biosynthesis in Profundibacter amoris

Class: Lipid metabolism. Proteins placed by automatic annotation (unreviewed entries).

Member: enoyl-[acyl-carrier-protein] reductase (NADH) (EC 1.3.1.9). Genes: BAR1_03280 (A0A347UDV9), fabI (BAR1_09835, A0A347UH75)
  a 2,3-saturated acyl-[ACP] + NAD(+) = a (2E)-enoyl-[ACP] + NADH + H(+) [RHEA:10240]
Member: beta-ketoacyl-[acyl-carrier-protein] synthase III (EC 2.3.1.180). Genes: fabH (BAR1_09555, A0A347UH26)
  malonyl-[ACP] + acetyl-CoA + H(+) = 3-oxobutanoyl-[ACP] + CO2 + CoA [RHEA:12080]
Member: 3-hydroxyacyl-[acyl-carrier-protein] dehydratase (EC 4.2.1.59). Genes: BAR1_03290 (A0A347UDW1)
  a (3R)-hydroxyacyl-[ACP] = a (2E)-enoyl-[ACP] + H2O [RHEA:13097]
Member: 3-oxoacyl-[acyl-carrier-protein] reductase (EC 1.1.1.100). Genes: fabG (BAR1_06335, A0A347UFF8)
  a (3R)-hydroxyacyl-[ACP] + NADP(+) = a 3-oxoacyl-[ACP] + NADPH + H(+) [RHEA:17397]
Member: beta-ketoacyl-[acyl-carrier-protein] synthase I (EC 2.3.1.41); beta-ketoacyl-[acyl-carrier-protein] synthase II (EC 2.3.1.179). Genes: fabF (BAR1_06360, A0A347UFG3)
  a fatty acyl-[ACP] + malonyl-[ACP] + H(+) = a 3-oxoacyl-[ACP] + holo-[ACP] + CO2 [RHEA:22836]
  (9Z)-hexadecenoyl-[ACP] + malonyl-[ACP] + H(+) = 3-oxo-(11Z)-octadecenoyl-[ACP] + holo-[ACP] + CO2 [RHEA:55040]
Other members. Genes: accB (BAR1_04235, A0A347UED1), acpP (BAR1_06345, A0A347UFG0)
